One subsystem of AGORA2 Edwardsiella tarda 080813, a genome-scale metabolic model of Edwardsiella tarda 080813, version 2.01: 20 reactions and 32 genes.

1. aconitase (half-reaction A, Citrate hydro-lyase), EC 4.2.1.3
   Citrate ⇌ cis-Aconitate + H2O  (cytosol)
   Genes: acnB [ETEE_RS11090]

2. aconitase (half-reaction B, Isocitrate hydro-lyase), EC 4.2.1.3
   cis-Aconitate + H2O ⇌ Isocitrate  (cytosol)
   Genes: acnB [ETEE_RS11090]

3. Isocitrate Dehydrogenase (NADP), EC 1.1.1.42
   Isocitrate + NADP+ → 2-Oxoglutarate + CO2 + NADPH  (cytosol)
   Genes: 667120.5.3209_7.peg

4. 2-oxoglutarate dehydrogenase, EC 1.2.4.2
   2-Oxoglutarate + H+ + Thiamine diphosphate → 3-Carboxy-1-hydroxypropyl-ThPP + CO2  (cytosol)
   Genes: 667120.5.1175_11.peg or 667120.5.1176_12.peg

5. 3-Carboxy-1-hydroxypropyl-ThPP:lipoamide, EC 1.2.4.2
   3-Carboxy-1-hydroxypropyl-ThPP + lipoamide ⇌ S-Succinyldihydrolipoamide + Thiamine diphosphate  (cytosol)
   Genes: 667120.5.1175_11.peg or 667120.5.1176_12.peg

6. Citrate Lyase, EC 4.1.3.6
   Citrate → Acetate + Oxaloacetate  (cytosol)
   Genes: citE [ETEE_RS08975] or citF [ETEE_RS08970] or citD [ETEE_RS08980]

7. Malate Dehydrogenase, EC 1.1.1.299, 1.1.1.37
   L-malate + NAD+ ⇌ H+ + NADH + Oxaloacetate  (cytosol)
   Genes: 667120.5.186_38.peg

8. Oxaloacetate synthase, reversible, EC 2.3.3.1, 2.3.3.3, 4.1.3.7
   Citrate + CoA + H+ ⇌ Acetyl-CoA + H2O + Oxaloacetate  (cytosol)
   Genes: 667120.5.1170.peg

9. phosphoenolpyruvate carboxykinase, EC 4.1.1.49
   ATP + Oxaloacetate → ADP + CO2 + Phosphoenolpyruvate  (cytosol)
   Genes: pckA [ETEE_RS06640]

10. succinate dehyrdogenase, EC 1.3.99.1
   FADH2 + Ubiquinone-8 ⇌ FAD + Ubiquinol-8  (cytosol)
   Genes: ((ETEE_RS02950 or ETEE_RS09465) and (sdhA [ETEE_RS02955] or frdA [ETEE_RS09470])) or sdhC [ETEE_RS02965] or sdhD [ETEE_RS02960]

11. fumarate reductase, EC 1.3.99.1
   Fumarate + Menaquinol 8 → Menaquinone 8 + Succinate  (cytosol)
   Genes: 667120.5.135_26.peg or 667120.5.136_24.peg or 667120.5.137_23.peg or 667120.5.138_22.peg

12. succinate dehydrogenase (irreversible) (menaquinone8)
   Menaquinone 8 + Succinate → Fumarate + Menaquinol 8  (cytosol)
   Genes: 667120.5.1171_29.peg or 667120.5.1172_33.peg or 667120.5.1173_27.peg or 667120.5.1174_28.peg

13. fumarate reductase, EC 1.3.99.1
   2-Demethylmenaquinol 8 + Fumarate → 2-Demethylmenaquinone 8 + Succinate  (cytosol)
   Genes: 667120.5.135_26.peg or 667120.5.136_24.peg or 667120.5.137_23.peg or 667120.5.138_22.peg

14. succinate dehydrogenase
   FAD + Succinate → FADH2 + Fumarate  (cytosol)
   Genes: sdhC [ETEE_RS02965] or sdhD [ETEE_RS02960] or ((ETEE_RS02950 or ETEE_RS09465) and (frdA [ETEE_RS09470] or sdhA [ETEE_RS02955]) and unknown gene) or frdD [ETEE_RS09455] or frdC [ETEE_RS09460]

15. fumarate reductase, EC 1.3.99.1
   Fumarate + Ubiquinol-8 → Ubiquinone-8 + Succinate  (cytosol)

16. succinate dehydrogenase (irreversible), EC 1.3.5.2
   Ubiquinone-8 + Succinate → Fumarate + Ubiquinol-8  (cytosol)
   Genes: 667120.5.1171_29.peg or 667120.5.1172_33.peg or 667120.5.1173_27.peg or 667120.5.1174_28.peg

17. Fumarase, EC 4.2.1.2
   Fumarate + H2O ⇌ L-malate  (cytosol)
   Genes: 667120.5.1397_36.peg or 667120.5.2768_36.peg or 667120.5.3481_34.peg

18. malic enzyme (NAD), EC 1.1.1.38
   L-malate + NAD+ → CO2 + NADH + Pyruvate  (cytosol)
   Genes: ETEE_RS14135

19. succinyl-CoA synthetase (ADP-forming), EC 6.2.1.5
   ATP + CoA + Succinate ⇌ ADP + phosphate + Succinyl-CoA  (cytosol)
   Genes: 667120.5.1177_21.peg or 667120.5.1178_20.peg

20. succinyl-CoA:enzyme N6-(dihydrolipoyl)lysine S-succinyltransferase, irreversible
   dihydrolipoamide + Succinyl-CoA → S-Succinyldihydrolipoamide + CoA  (cytosol)
   Genes: 667120.5.1175_11.peg or 667120.5.1176_12.peg

Subsystem: Citric acid cycle